# Cell division > DNA replication > initiation > auxiliary factor (CDC45)

Organism: Oryza sativa Japonica Group
Source: MapMan bin assignment (MapMan store resource 541)

Genes assigned to this bin (2):
- LOC4349656 (uncharacterized LOC4349656)
- LOC4351377 (uncharacterized LOC4351377)

Identifier: 13.1.2.1
Parent bin: Cell division > DNA replication > initiation
